Glyoxylate Metabolism in Brevundimonas abyssalis TAR 001
Subsystem of EMBL GEMs Brevundimonas abyssalis TAR 001, a genome-scale metabolic model of Brevundimonas abyssalis TAR 001. It holds 3 reactions and 2 genes.
The model file names no subsystems; reactions are grouped by the subsystem or pathway that their identifiers have in BiGG, VMH, KEGG or MetaCyc, so a group may be only a fragment of its pathway.

1. Glycerate kinase (GLYCK), EC 2.7.1.31
   ATP + (R)-Glycerate => 3-Phospho-D-glycerate + ADP + H+  (cytosol)
   Genes: WP_021698349.1

2. Glycolate dehydrogenase (NAD) (GLYCLTDx), EC 1.1.1.79
   Glyoxylate + H+ + NADH => Glycolate + NAD+  (cytosol)
   Genes: WP_021698070.1

3. Glycolate dehydrogenase (NADP) (GLYCLTDy), EC 1.1.1.79
   Glyoxylate + H+ + NADPH => Glycolate + NADP+  (cytosol)
   Genes: WP_021698070.1

Genes: WP_021698349.1, WP_021698070.1